FAD biosynthesis in Aliikangiella coralliicola

Class: Cofactor biosynthesis. Proteins placed by automatic annotation (unreviewed entries).

Sub-pathway: FAD from FMN
Step 1 of 1: FAD synthase (EC 2.7.7.2); riboflavin kinase (EC 2.7.1.26). Genes: ribF (FLL46_15915, A0A545UAA3)
  FMN + ATP + H(+) = FAD + diphosphate [RHEA:17237]
  riboflavin + ATP = FMN + ADP + H(+) [RHEA:14357]
